A KEGG organism pathway
Organism: Parascardovia denticolens (Prokaryotes > Bacteria > Actinomycetota > Parascardovia)
Derived from the reference map by orthology, which does not show that the pathway is active here.

[Genes]
PSDT_0287: ribonuclease G [K08300; EC 3.1.26.12]
PSDT_0963: enolase [K01689; EC 4.2.1.11]
PSDT_1020: polynucleotide phosphorylase/polyadenylase [K00962; EC 2.7.7.8]
PSDT_0225: transcription termination factor Rho [K03628]
PSDT_1206: conserved hypothetical protein [K12574; EC 3.1.-.-]
PSDT_0091: chaperone DnaK [K04043]
PSDT_0464: chaperonin GroEL [K04077; EC 5.6.1.7]
PSDT_0099: polyphosphate kinase [K00937; EC 2.7.4.1]
PSDT_1536: putative RNA nucleotidyltransferase [K00974; EC 2.7.7.72, 3.1.3.-, 3.1.4.-]

Name of this pathway: RNA degradation - Parascardovia denticolens
KEGG pathway pdo03018
Class: Genetic Information Processing > Folding, sorting and degradation
